# Fatty acid biosynthesis - Xanthomonas hawaiiensis
KEGG pathway xha00061
Organism: Xanthomonas hawaiiensis (Prokaryotes > Bacteria > other Gammaproteobacteria > Xanthomonas)
Derived from the reference map by orthology, which does not show that the pathway is active here.
Only part of this genome's gene assignments is listed here.
Class: Metabolism > Lipid metabolism

## Fatty acid biosynthesis, elongation (module M00083, complete in this genome)
1. Acetyl-[acyl-carrier protein] + Malonyl-[acyl-carrier protein] => Acetoacetyl-[acp]. Acetyl-[acyl-carrier protein] + Malonyl-[acyl-carrier protein] <=> Acetoacetyl-[acp] + CO2 + Acyl-carrier protein (R04355, EC 2.3.1.179). Catalysed by 3-oxoacyl-[acyl-carrier-protein] synthase II: fabF (PG878_04960).
2. Acetoacetyl-[acp] <=> (3R)-3-Hydroxybutanoyl-[acyl-carrier protein]. Reaction R04533.
3. (3R)-3-Hydroxybutanoyl-[acyl-carrier protein] <=> But-2-enoyl-[acyl-carrier protein]. (3R)-3-Hydroxybutanoyl-[acyl-carrier protein] <=> But-2-enoyl-[acyl-carrier protein] + H2O (R04428, EC 4.2.1.59). Catalysed by 3-hydroxyacyl-[acyl-carrier protein] dehydratase / trans-2-decenoyl-[acyl-carrier protein] isomerase: fabA (PG878_18035); 3-hydroxyacyl-[acyl-carrier-protein] dehydratase: fabZ (PG878_07465).
4. But-2-enoyl-[acyl-carrier protein] <=> Butyryl-[acp]. Reaction R04429 or R04430.
5. Butyryl-[acp] + Malonyl-[acyl-carrier protein] => 3-Oxohexanoyl-[acp]. Butyryl-[acp] + Malonyl-[acyl-carrier protein] <=> 3-Oxohexanoyl-[acp] + CO2 + Acyl-carrier protein (R04952, EC 2.3.1.179). Catalysed by 3-oxoacyl-[acyl-carrier-protein] synthase II: fabF.
6. 3-Oxohexanoyl-[acp] <=> (3R)-3-Hydroxyhexanoyl-[acyl-carrier protein]. Reaction R04953.
7. (3R)-3-Hydroxyhexanoyl-[acyl-carrier protein] <=> trans-Hex-2-enoyl-[acp]. (3R)-3-Hydroxyhexanoyl-[acyl-carrier protein] <=> trans-Hex-2-enoyl-[acp] + H2O (R04954, EC 4.2.1.59). Catalysed by 3-hydroxyacyl-[acyl-carrier protein] dehydratase / trans-2-decenoyl-[acyl-carrier protein] isomerase: fabA; 3-hydroxyacyl-[acyl-carrier-protein] dehydratase: fabZ.
8. trans-Hex-2-enoyl-[acp] <=> Hexanoyl-[acp]. Reaction R04955 or R04956.
9. Hexanoyl-[acp] + Malonyl-[acyl-carrier protein] => 3-Oxooctanoyl-[acp]. Hexanoyl-[acp] + Malonyl-[acyl-carrier protein] <=> 3-Oxooctanoyl-[acp] + CO2 + Acyl-carrier protein (R04957, EC 2.3.1.179). Catalysed by 3-oxoacyl-[acyl-carrier-protein] synthase II: fabF.
10. 3-Oxooctanoyl-[acp] <=> (3R)-3-Hydroxyoctanoyl-[acyl-carrier protein]. Reaction R04536.
11. (3R)-3-Hydroxyoctanoyl-[acyl-carrier protein] <=> trans-Oct-2-enoyl-[acp]. (3R)-3-Hydroxyoctanoyl-[acyl-carrier protein] <=> trans-Oct-2-enoyl-[acp] + H2O (R04537, EC 4.2.1.59). Catalysed by 3-hydroxyacyl-[acyl-carrier protein] dehydratase / trans-2-decenoyl-[acyl-carrier protein] isomerase: fabA; 3-hydroxyacyl-[acyl-carrier-protein] dehydratase: fabZ.
12. trans-Oct-2-enoyl-[acp] <=> Octanoyl-[acp]. Reaction R04958 or R04959.
13. Octanoyl-[acp] + Malonyl-[acyl-carrier protein] => 3-Oxodecanoyl-[acp]. Octanoyl-[acp] + Malonyl-[acyl-carrier protein] <=> 3-Oxodecanoyl-[acp] + CO2 + Acyl-carrier protein (R04960, EC 2.3.1.179). Catalysed by 3-oxoacyl-[acyl-carrier-protein] synthase II: fabF.
14. 3-Oxodecanoyl-[acp] <=> (3R)-3-Hydroxydecanoyl-[acyl-carrier protein]. Reaction R04534.
15. (3R)-3-Hydroxydecanoyl-[acyl-carrier protein] <=> trans-Dec-2-enoyl-[acp]. (3R)-3-Hydroxydecanoyl-[acyl-carrier protein] <=> trans-Dec-2-enoyl-[acp] + H2O (R04535, EC 4.2.1.59). Catalysed by 3-hydroxyacyl-[acyl-carrier protein] dehydratase / trans-2-decenoyl-[acyl-carrier protein] isomerase: fabA; 3-hydroxyacyl-[acyl-carrier-protein] dehydratase: fabZ.
16. trans-Dec-2-enoyl-[acp] <=> Decanoyl-[acp]. Reaction R04961 or R04962.
17. Decanoyl-[acp] + Malonyl-[acyl-carrier protein] => 3-Oxododecanoyl-[acp]. Decanoyl-[acp] + Malonyl-[acyl-carrier protein] <=> 3-Oxododecanoyl-[acp] + CO2 + Acyl-carrier protein (R04963, EC 2.3.1.179). Catalysed by 3-oxoacyl-[acyl-carrier-protein] synthase II: fabF.
18. 3-Oxododecanoyl-[acp] <=> (3R)-3-Hydroxydodecanoyl-[acyl-carrier protein]. Reaction R04964.
19. (3R)-3-Hydroxydodecanoyl-[acyl-carrier protein] <=> trans-Dodec-2-enoyl-[acp]. (3R)-3-Hydroxydodecanoyl-[acyl-carrier protein] <=> trans-Dodec-2-enoyl-[acp] + H2O (R04965, EC 4.2.1.59). Catalysed by 3-hydroxyacyl-[acyl-carrier protein] dehydratase / trans-2-decenoyl-[acyl-carrier protein] isomerase: fabA; 3-hydroxyacyl-[acyl-carrier-protein] dehydratase: fabZ.
20. trans-Dodec-2-enoyl-[acp] <=> Dodecanoyl-[acyl-carrier protein]. Reaction R04724 or R04725.
21. Dodecanoyl-[acyl-carrier protein] + Malonyl-[acyl-carrier protein] => 3-Oxotetradecanoyl-[acp]. Dodecanoyl-[acyl-carrier protein] + Malonyl-[acyl-carrier protein] <=> 3-Oxotetradecanoyl-[acp] + CO2 + Acyl-carrier protein (R04726, EC 2.3.1.179). Catalysed by 3-oxoacyl-[acyl-carrier-protein] synthase II: fabF.
22. 3-Oxotetradecanoyl-[acp] <=> (3R)-3-Hydroxytetradecanoyl-[acyl-carrier protein]. Reaction R04566.
23. (3R)-3-Hydroxytetradecanoyl-[acyl-carrier protein] <=> trans-Tetradec-2-enoyl-[acp]. (3R)-3-Hydroxytetradecanoyl-[acyl-carrier protein] <=> trans-Tetradec-2-enoyl-[acp] + H2O (R04568, EC 4.2.1.59). Catalysed by 3-hydroxyacyl-[acyl-carrier protein] dehydratase / trans-2-decenoyl-[acyl-carrier protein] isomerase: fabA; 3-hydroxyacyl-[acyl-carrier-protein] dehydratase: fabZ.
24. trans-Tetradec-2-enoyl-[acp] <=> Tetradecanoyl-[acp]. Reaction R04966 or R04967.
25. Tetradecanoyl-[acp] + Malonyl-[acyl-carrier protein] => 3-Oxohexadecanoyl-[acp]. Tetradecanoyl-[acp] + Malonyl-[acyl-carrier protein] <=> 3-Oxohexadecanoyl-[acp] + CO2 + Acyl-carrier protein (R04968, EC 2.3.1.179). Catalysed by 3-oxoacyl-[acyl-carrier-protein] synthase II: fabF.
26. 3-Oxohexadecanoyl-[acp] <=> (3R)-3-Hydroxypalmitoyl-[acyl-carrier protein]. Reaction R04543.
27. (3R)-3-Hydroxypalmitoyl-[acyl-carrier protein] <=> trans-Hexadec-2-enoyl-[acp]. (3R)-3-Hydroxypalmitoyl-[acyl-carrier protein] <=> trans-Hexadec-2-enoyl-[acp] + H2O (R04544, EC 4.2.1.59). Catalysed by 3-hydroxyacyl-[acyl-carrier protein] dehydratase / trans-2-decenoyl-[acyl-carrier protein] isomerase: fabA; 3-hydroxyacyl-[acyl-carrier-protein] dehydratase: fabZ.
28. trans-Hexadec-2-enoyl-[acp] <=> Hexadecanoyl-[acp]. Reaction R04969 or R04970.

## Further reactions
  Acetyl-CoA <=> Malonyl-CoA. ATP + Acetyl-CoA + HCO3- <=> ADP + Orthophosphate + Malonyl-CoA (R00742, EC 6.4.1.2). Catalysed by acetyl-CoA carboxylase, biotin carboxylase subunit: accC (PG878_19105); acetyl-CoA carboxylase carboxyl transferase subunit beta: accD (PG878_14075); acetyl-CoA carboxylase biotin carboxyl carrier protein: accB (PG878_19095).
  Malonyl-CoA => Malonyl-[acyl-carrier protein]. Malonyl-CoA + Acyl-carrier protein <=> CoA + Malonyl-[acyl-carrier protein] (R01626, EC 2.3.1.39). Catalysed by [acyl-carrier-protein] S-malonyltransferase: fabD (PG878_04945).
  Acyl-[acyl-carrier protein] + Malonyl-[acyl-carrier protein] => 3-Oxoacyl-[acyl-carrier protein]. Acyl-[acyl-carrier protein] + Malonyl-[acyl-carrier protein] <=> 3-Oxoacyl-[acyl-carrier protein] + CO2 + Acyl-carrier protein (R02768, EC 2.3.1.179). Catalysed by 3-oxoacyl-[acyl-carrier-protein] synthase II: fabF.
  (3R)-3-Hydroxyacyl-[acyl-carrier protein] <=> trans-2,3-Dehydroacyl-[acyl-carrier protein]. (3R)-3-Hydroxyacyl-[acyl-carrier protein] <=> trans-2,3-Dehydroacyl-[acyl-carrier protein] + H2O (R10208, EC 4.2.1.59). Catalysed by 3-hydroxyacyl-[acyl-carrier protein] dehydratase / trans-2-decenoyl-[acyl-carrier protein] isomerase: fabA; 3-hydroxyacyl-[acyl-carrier-protein] dehydratase: fabZ.
  Hexadecanoyl-[acp] + Malonyl-[acyl-carrier protein] => 3-Oxostearoyl-[acp]. Hexadecanoyl-[acp] + Malonyl-[acyl-carrier protein] <=> 3-Oxostearoyl-[acp] + Acyl-carrier protein + CO2 (R07762, EC 2.3.1.179). Catalysed by 3-oxoacyl-[acyl-carrier-protein] synthase II: fabF.
  (3R)-3-Hydroxyoctadecanoyl-[acyl-carrier protein] <=> (2E)-Octadecenoyl-[acp]. (3R)-3-Hydroxyoctadecanoyl-[acyl-carrier protein] <=> (2E)-Octadecenoyl-[acp] + H2O (R07764, EC 2.3.1.-, 4.2.1.-). Catalysed by 3-hydroxyacyl-[acyl-carrier-protein] dehydratase: fabZ.
  trans-Dec-2-enoyl-[acp] <=> cis-Dec-3-enoyl-[acp] (R07639, EC 5.3.3.14). Catalysed by 3-hydroxyacyl-[acyl-carrier protein] dehydratase / trans-2-decenoyl-[acyl-carrier protein] isomerase: fabA.

## Modules complete in this genome
  Fatty acid biosynthesis, elongation (M00083)
